3',5'-cyclic AMP degradation in Dromas ardeola

Class: Purine metabolism. Proteins placed by automatic annotation (unreviewed entries).

Sub-pathway: AMP from 3',5'-cyclic AMP
Step 1 of 1: 3',5'-cyclic-AMP phosphodiesterase (EC 3.1.4.53). Genes: Pde4c (DROARD_R00597, A0A7K5X2L0), Pde8b (DROARD_R11103, A0A7K5X490), Pde4d (DROARD_R00940, A0A7K5XK51), Pde4b (DROARD_R01917, A0A7K5XS81)
  3',5'-cyclic AMP + H2O = AMP + H(+) [RHEA:25277]
